Complex: Predicted complex EMP47-SSP120
Organism: Saccharomyces cerevisiae S288C
Complex Portal accession: CPX-27297

Components:
- SSP120 (Protein SSP120, UniProt P39931)
- EMP47 (Protein EMP47, UniProt P43555)

Evidence: machine learning method evidence used in automatic assertion (ECO:0008004)